Organism: Natronobacterium gregoryi SP2. Proteins placed by automatic annotation (unreviewed entries).

Member: thymidylate synthase (EC 2.1.1.45). Genes: thyA (Natgr_3361, L0AM00)
  dUMP + (6R)-5,10-methylene-5,6,7,8-tetrahydrofolate = 7,8-dihydrofolate + dTMP [RHEA:12104]

Pathway: dTTP biosynthesis (pyrimidine metabolism) in Natronobacterium gregoryi SP2.
